# C5-Branched dibasic acid metabolism - Pasteurella dagmatis
KEGG pathway pdag00660
Organism: Pasteurella dagmatis (Prokaryotes > Bacteria > other Gammaproteobacteria > Pasteurella)
Genes are placed on KEGG's reference pathway by orthology. The organism may not use every step.
Class: Metabolism > Carbohydrate metabolism

Isoleucine biosynthesis, pyruvate => 2-oxobutanoate (module M00535, partly present):
1) Pyruvate => (R)-2-Methylmalate. Reaction R07399. No gene is listed for this step.
2) (R)-2-Methylmalate <=> 2-Methylmaleate. (R)-2-Methylmalate <=> 2-Methylmaleate + H2O (R03896, EC 4.2.1.35). Catalysed by 3-isopropylmalate/(R)-2-methylmalate dehydratase large subunit: leuC (4362423_00118); 3-isopropylmalate/(R)-2-methylmalate dehydratase small subunit: leuD (4362423_00117).
3) 2-Methylmaleate <=> D-erythro-3-Methylmalate. 2-Methylmaleate + H2O <=> D-erythro-3-Methylmalate (R03898, EC 4.2.1.35). Catalysed by 3-isopropylmalate/(R)-2-methylmalate dehydratase large subunit: leuC; 3-isopropylmalate/(R)-2-methylmalate dehydratase small subunit: leuD.
4) D-erythro-3-Methylmalate <=> 2-Oxobutanoate. 2-Oxobutanoate + CO2 + NADH + H+ <=> D-erythro-3-Methylmalate + NAD+ (R00994, EC 1.1.1.85). Catalysed by 3-isopropylmalate dehydrogenase: leuB (4362423_00119).

Further reactions:
Pyruvate => (S)-2-Acetolactate. (S)-2-Acetolactate + CO2 <=> 2 Pyruvate (R00226, EC 2.2.1.6). Catalysed by acetolactate synthase I/II/III large subunit: ilvI (4362423_01064), ilvG (4362423_01663); acetolactate synthase I/III small subunit: ilvH (4362423_01063); acetolactate synthase II small subunit: ilvM (4362423_01664).
Itaconate <=> Itaconyl-CoA. ATP + Itaconate + CoA <=> ADP + Orthophosphate + Itaconyl-CoA (R02404, EC 6.2.1.5). Catalysed by succinyl-CoA synthetase alpha subunit: sucD (4362423_00897); succinyl-CoA synthetase beta subunit: sucC (4362423_00898).
